Dimethylallyl diphosphate biosynthesis in Porcincola intestinalis

Class: Isoprenoid biosynthesis. Proteins placed by automatic annotation (unreviewed entries).

Sub-pathway: dimethylallyl diphosphate from (2E)-4-hydroxy-3-methylbutenyl diphosphate
Step 1 of 1: 4-hydroxy-3-methylbut-2-enyl diphosphate reductase (EC 1.17.7.4). Genes: ispH (FYJ35_04590, A0A6L5X4M8)
  isopentenyl diphosphate + 2 oxidized [2Fe-2S]-[ferredoxin] + H2O = (2E)-4-hydroxy-3-methylbut-2-enyl diphosphate + 2 reduced [2Fe-2S]-[ferredoxin] + 2 H(+) [RHEA:24488]
  dimethylallyl diphosphate + 2 oxidized [2Fe-2S]-[ferredoxin] + H2O = (2E)-4-hydroxy-3-methylbut-2-enyl diphosphate + 2 reduced [2Fe-2S]-[ferredoxin] + 2 H(+) [RHEA:24825]
